Pyruvate metabolism in Ruania albidiflava DSM 18029
Subsystem of EMBL GEMs Ruania albidiflava DSM 18029, a genome-scale metabolic model of Ruania albidiflava DSM 18029. It holds 8 reactions and 6 genes.
The model file names no subsystems; reactions are grouped by the subsystem or pathway that their identifiers have in BiGG, VMH, KEGG or MetaCyc, so a group may be only a fragment of its pathway.

- Acetate + ATP <-> Acetyl phosphate + ADP in the cytosol. Acetate kinase (EC 2.7.2.15), encoded by WP_027286597.1.
- Acetyl-CoA + Phosphate <-> Acetyl phosphate + CoA in the cytosol. Phosphotransacetylase (EC 2.3.1.8), encoded by WP_022917719.1.
- Acetate + ATP + CoA -> Acetyl-CoA + AMP + Diphosphate in the cytosol. Acetyl-CoA synthetase (EC 6.2.1.1), encoded by WP_022918366.1.
- Acetol + H+ + NADPH -> (S)-Propane-1,2-diol + NADP+ in the cytosol. Aldose reductase (acetol), no gene assigned.
- FAD + L-Malate -> FADH2 + Oxaloacetate in the cytosol. (S)-Malate:(acceptor) oxidoreductase (EC 1.1.5.4), encoded by WP_027286660.1.
- H+ + Oxaloacetate -> CO2 + Pyruvate in the cytosol. Oxaloacetate decarboxylase (EC 4.1.1.3), encoded by WP_022919249.1.
- Acetaldehyde + H+ + NADH -> Ethanol + NAD+ in the cytosol. Alcohol dehydrogenase  reverse rxn  acetaldehyde   ethanol (EC 1.1.1.71), encoded by WP_022916629.1.
- Ethanol + NAD+ <-> Acetaldehyde + H+ + NADH in the cytosol. Alcohol dehydrogenase (ethanol) (EC 1.1.1.71), encoded by WP_022916629.1.

Genes: WP_027286597.1, WP_022918366.1, WP_022916629.1, WP_027286660.1, WP_022919249.1, WP_022917719.1